Enzyme classification > EC_1 oxidoreductases
Cardamine hirsuta, MapMan bin assignment (PLAZA 5.0)

Identifier: 50.1
Parent bin: Enzyme classification
Child terms with annotated genes: Enzyme classification > EC_1 oxidoreductases > EC_1.1 oxidoreductase acting on CH-OH group of donor (80); Enzyme classification > EC_1 oxidoreductases > EC_1.10 oxidoreductase acting on diphenol or related substance as donor (36); Enzyme classification > EC_1 oxidoreductases > EC_1.11 oxidoreductase acting on peroxide as acceptor (1); Enzyme classification > EC_1 oxidoreductases > EC_1.13 oxidoreductase acting on single donor with incorporation of molecular oxygen (oxygenase) (3); Enzyme classification > EC_1 oxidoreductases > EC_1.14 oxidoreductase acting on paired donor with incorporation or reduction of molecular oxygen (252); Enzyme classification > EC_1 oxidoreductases > EC_1.17 oxidoreductase acting on CH or CH2 group (2); Enzyme classification > EC_1 oxidoreductases > EC_1.18 oxidoreductase acting on iron-sulfur protein as donor (2); Enzyme classification > EC_1 oxidoreductases > EC_1.2 oxidoreductase acting on aldehyde or oxo group of donor (6); Enzyme classification > EC_1 oxidoreductases > EC_1.3 oxidoreductase acting on CH-CH group of donor (28); Enzyme classification > EC_1 oxidoreductases > EC_1.4 oxidoreductase acting on CH-NH2 group of donor (2); Enzyme classification > EC_1 oxidoreductases > EC_1.6 oxidoreductase acting on NADH or NADPH (1); Enzyme classification > EC_1 oxidoreductases > EC_1.8 oxidoreductase acting on sulfur group of donor (2)

Enzyme classification > EC_1 oxidoreductases > EC_1.1 oxidoreductase acting on CH-OH group of donor (80):
CARHR000370, CARHR000520, CARHR003000, CARHR007180, CARHR007190, CARHR007210, CARHR011030, CARHR012110, CARHR025530, CARHR025540, CARHR025550, CARHR030170, CARHR030180, CARHR030190, CARHR030210, CARHR030240, CARHR046010, CARHR051700, CARHR051710, CARHR051720, CARHR053090, CARHR057840, CARHR064480, CARHR064490, CARHR065600,
CARHR088990, CARHR089010, CARHR118000, CARHR118010, CARHR119630, CARHR122440, CARHR122450, CARHR122520, CARHR122540, CARHR122550, CARHR122560, CARHR122600, CARHR122610, CARHR122630, CARHR122640, CARHR122660, CARHR124140, CARHR124160, CARHR124170, CARHR127640, CARHR128950, CARHR128960, CARHR131740, CARHR131760, CARHR163780,
CARHR170080, CARHR171520, CARHR178640, CARHR178650, CARHR178660, CARHR178670, CARHR178700, CARHR178710, CARHR178720, CARHR178740, CARHR178770, CARHR198730, CARHR207170, CARHR212030, CARHR227340, CARHR227360, CARHR227370, CARHR227380, CARHR227410, CARHR227430, CARHR236850, CARHR241410, CARHR246380, CARHR246390, CARHR246400,
CARHR247380, CARHR257130, CARHR261350, CARHR275590, CARHR276210

Enzyme classification > EC_1 oxidoreductases > EC_1.10 oxidoreductase acting on diphenol or related substance as donor (36):
CARHR006690, CARHR018700, CARHR020880, CARHR022200, CARHR023390, CARHR034830, CARHR045260, CARHR045270, CARHR064330, CARHR069210, CARHR069710, CARHR083560, CARHR088000, CARHR088010, CARHR123520, CARHR135450, CARHR141920, CARHR178910, CARHR182710, CARHR183630, CARHR184220, CARHR191760, CARHR191770, CARHR206010, CARHR207840,
CARHR210090, CARHR211370, CARHR226110, CARHR228820, CARHR232650, CARHR245350, CARHR246870, CARHR253780, CARHR264220, CARHR280770, CARHR294150

Enzyme classification > EC_1 oxidoreductases > EC_1.11 oxidoreductase acting on peroxide as acceptor (1):
- CARHR207020

Enzyme classification > EC_1 oxidoreductases > EC_1.13 oxidoreductase acting on single donor with incorporation of molecular oxygen (oxygenase) (3):
- CARHR098290
- CARHR287510
- CARHR287530

Enzyme classification > EC_1 oxidoreductases > EC_1.14 oxidoreductase acting on paired donor with incorporation or reduction of molecular oxygen (252):
CARHR207320, CARHR188490, CARHR166050, CARHR181420, CARHR273000, CARHR056050, CARHR256930, CARHR013400, CARHR013520, CARHR013460, CARHR222100, CARHR163190, CARHR058530, CARHR006230, CARHR163200, CARHR275700, CARHR267170, CARHR186310, CARHR147200, CARHR071990, CARHR013510, CARHR206250, CARHR181410, CARHR192440, CARHR256920,
CARHR095650, CARHR162870, CARHR155350, CARHR140700, CARHR260330, CARHR057270, CARHR163180, CARHR271060, CARHR142190, CARHR192400, CARHR137290, CARHR072040, CARHR226900, CARHR147340, CARHR218850, CARHR048390, CARHR147300, CARHR181080, CARHR112940, CARHR222050, CARHR119900, CARHR219620, CARHR124300, CARHR272570, CARHR045650,
CARHR253940, CARHR203360, CARHR185400, CARHR140750, CARHR247240, CARHR157090, CARHR141990, CARHR222080, CARHR198910, CARHR058550, CARHR202710, CARHR188470, CARHR166740, CARHR232710, CARHR267200, CARHR045680, CARHR157040, CARHR099100, CARHR103320, CARHR095690, CARHR003670, CARHR267190, CARHR181100, CARHR043000, CARHR006320,
CARHR058760, CARHR171330, CARHR147190, CARHR017540, CARHR013440, CARHR229910, CARHR043010, CARHR247230, CARHR147250, CARHR095660, CARHR223350, CARHR158660, CARHR147210, CARHR216510, CARHR074190, CARHR200830, CARHR006340, CARHR053680, CARHR147270, CARHR180140, CARHR043040, CARHR095610, CARHR058810, CARHR119250, CARHR147260,
CARHR171740, CARHR155870, CARHR001280, CARHR013030, CARHR247250, CARHR229620, CARHR219650, CARHR068460, CARHR216650, CARHR180160, CARHR207680, CARHR013480, CARHR287270, CARHR089610, CARHR115810, CARHR140740, CARHR192410, CARHR237600, CARHR245710, CARHR096830, CARHR140800, CARHR058150, CARHR142310, CARHR223340, CARHR055760,
CARHR155900, CARHR142320, CARHR188310, CARHR275080, CARHR140760, CARHR066390, CARHR114340, CARHR097220, CARHR273010, CARHR170610, CARHR085750, CARHR155300, CARHR280320, CARHR239390, CARHR140770, CARHR095630, CARHR003710, CARHR230690, CARHR188300, CARHR132830, CARHR188350, CARHR140010, CARHR216970, CARHR140780, CARHR013420,
CARHR223370, CARHR155360, CARHR272520, CARHR253950, CARHR006210, CARHR205650, CARHR013450, CARHR016880, CARHR222690, CARHR094430, CARHR256060, CARHR140730, CARHR207100, CARHR140790, CARHR057170, CARHR157060, CARHR102190, CARHR267180, CARHR017520, CARHR003680, CARHR272550, CARHR188360, CARHR118020, CARHR178310, CARHR155890,
CARHR157050, CARHR142300, CARHR137930, CARHR188370, CARHR041010, CARHR292650, CARHR172230, CARHR042970, CARHR264830, CARHR096820, CARHR207310, CARHR147230, CARHR227790, CARHR095670, CARHR216640, CARHR017550, CARHR264070, CARHR245730, CARHR017510, CARHR089600, CARHR171340, CARHR239860, CARHR045660, CARHR152990, CARHR178300,
CARHR247220, CARHR245740, CARHR011910, CARHR114320, CARHR014110, CARHR147220, CARHR034700, CARHR040560, CARHR147310, CARHR219610, CARHR095620, CARHR158650, CARHR067270, CARHR013470, CARHR119260, CARHR101520, CARHR157080, CARHR089630, CARHR151730, CARHR089590, CARHR159540, CARHR280300, CARHR026550, CARHR058770, CARHR147280,
CARHR089620, CARHR013430, CARHR245750, CARHR155330, CARHR147330, CARHR147240, CARHR267160, CARHR095640, CARHR147140, CARHR149040, CARHR089640, CARHR151720, CARHR095680, CARHR291860, CARHR122510, CARHR059560, CARHR013410, CARHR094420, CARHR222070, CARHR253990, CARHR260720, CARHR115800, CARHR245720, CARHR157030, CARHR056310,
CARHR171350, CARHR006220

Enzyme classification > EC_1 oxidoreductases > EC_1.17 oxidoreductase acting on CH or CH2 group (2):
CARHR198530, CARHR112810

Enzyme classification > EC_1 oxidoreductases > EC_1.18 oxidoreductase acting on iron-sulfur protein as donor (2):
- CARHR029920
- CARHR252190

Enzyme classification > EC_1 oxidoreductases > EC_1.2 oxidoreductase acting on aldehyde or oxo group of donor (6):
CARHR242550, CARHR244650, CARHR013790, CARHR108600, CARHR035840, CARHR180080

Enzyme classification > EC_1 oxidoreductases > EC_1.3 oxidoreductase acting on CH-CH group of donor (28):
CARHR009360 CARHR018610 CARHR020110 CARHR025600 CARHR031450 CARHR039720 CARHR068600 CARHR068620 CARHR068630 CARHR070250 CARHR077090 CARHR077100 CARHR166580 CARHR170190 CARHR196180 CARHR196190 CARHR197310 CARHR199120 CARHR219430 CARHR228260 CARHR228270 CARHR242870 CARHR247470 CARHR251640 CARHR267430
CARHR267440 CARHR267650 CARHR275280

Enzyme classification > EC_1 oxidoreductases > EC_1.4 oxidoreductase acting on CH-NH2 group of donor (2):
CARHR258740, CARHR137560

Enzyme classification > EC_1 oxidoreductases > EC_1.6 oxidoreductase acting on NADH or NADPH (1):
CARHR192750

Enzyme classification > EC_1 oxidoreductases > EC_1.8 oxidoreductase acting on sulfur group of donor (2):
- CARHR030640
- CARHR275440
